# Other glycan degradation - Thalassoglobus polymorphus
KEGG pathway tpol00511
Organism: Thalassoglobus polymorphus (Prokaryotes > Bacteria > Planctomycetota > Thalassoglobus)
Derived from the reference map by orthology, which does not show that the pathway is active here.
Class: Metabolism > Glycan biosynthesis and metabolism

[Genes]
- nedA_2 (Mal48_42880): Sialidase precursor [K01186; EC 3.2.1.18]
- Mal48_31610: N(4)-(Beta-N-acetylglucosaminyl)-L-asparaginase precursor [K01444; EC 3.5.1.26]
